Exchange and demand reactions in Roseburia sp. CAG:45 & sp. 2789STDY5608886 (metagenomic species pangenome msp_0057)
Subsystem of Gut microbiome atlas model msp_0057, a genome-scale metabolic model of Roseburia sp. CAG:45 & sp. 2789STDY5608886 (metagenomic species pangenome msp_0057). It holds 144 reactions.

Boundary reactions, boundary, both ways: Cl-; Cu2+; Mg; Ca2+; H2O; H2; Fe2+; fe3; L-Alanine; L-Arginine; L-Asparagine; L-Aspartate; L-Cysteine; L-Glutamate; L-Glutamine; L-Histidine; L-Isoleucine; L-Leucine; L-Lysine; L-Methionine; L-Phenylalanine; L-Threonine; L-Tryptophan; L-Tyrosine; L-Valine; Glycine; L-Proline; Mn2+; Co2+; Folate; H+; Zn2+; L-Serine.
Boundary reactions, boundary, enters the system: Sulfate; Phosphate; D-Glucose; Adenosine; AMP; Deoxyadenosine; Deoxycytidine; D-Ribose; Heme; HYXN; Inosine; LACT; L-Arabinose; Maltose; Niacin; Pyridoxal; Riboflavin; Sucrose; Thymidine; Uracil; Uridine; PAN; D-Fructose; D-Mannose; L-Rhamnose; beta D-Galactose; Starch; Melibiose; Sulfite.
Boundary reactions, boundary, closed by default: NH3; O2; Allantoin; Amylotriose; BIOT; Cytidine; Cytosine; D-Alanine; Deoxyguanosine; Deoxyinosine; Deoxyuridine; D-Serine; GLUM; Glycerol; GSH; Guanine; Homocysteine; L-Inositol; Ornithine; PPi; XAN; 5'-Deoxyadenosine; BET; Calomide; Carnosine; Cbl; Citrate; Cys-Gly; Glycolaldehyde; Maltohexaose; Methanol; N-Acetyl-D-glucosamine; PM; Putrescine; Salicin; Sorbitol; Spermidine; Taurine; Thiamin; TRHL; Ursin; Oxidized glutathione; Adenine; Nicotinamide; D-Glutamate; Nitrate; N-Acetyl-D-mannosamine; Siroheme; Selenate; Menaquinone 7; 2-Demethylmenaquinone 8; Menaquinone 8; Ubiquinone-8; ABEE; Neu5Ac; Nicotinamide ribonucleotide; 1,2-Diacyl-sn-glycerol dioctadecanoyl; D-Mannitol; L-Fucose; Arabinan; Amylose; Melitose; H2O2; NO.
Boundary reactions, boundary, leaves the system: Biomass; Butyrate; D-Lactate; Ethanol; Formate; L-Lactate; Propionate; CO2; Acetate; Succinate; H2S; Acetaldehyde; Choline; Acetoacetate; Formaldehyde; Fumarate; indol; Isovaleric acid.